Galactose metabolism in Nesterenkonia xinjiangensis

Class: Carbohydrate metabolism. Proteins placed by automatic annotation (unreviewed entries).

Member: galactokinase (EC 2.7.1.6). Genes: galK (HNR09_001259, A0A7Z0GMX4)
  alpha-D-galactose + ATP = alpha-D-galactose 1-phosphate + ADP + H(+) [RHEA:13553]
Member: UDP-glucose--hexose-1-phosphate uridylyltransferase (EC 2.7.7.12). Genes: HNR09_001260 (A0A7Z0GKT4)
  alpha-D-galactose 1-phosphate + UDP-alpha-D-glucose = alpha-D-glucose 1-phosphate + UDP-alpha-D-galactose [RHEA:13989]
Member: UDP-glucose 4-epimerase (EC 5.1.3.2). Genes: HNR09_000361 (A0A7Z0GJ52)
  UDP-alpha-D-glucose = UDP-alpha-D-galactose [RHEA:22168]
